# RNA biosynthesis > RNA polymerase II-dependent transcription > transcription co-activation > MEDIATOR complex > middle module

Organism: Triticum aestivum
Source: MapMan bin assignment (PLAZA 5.0)

RNA biosynthesis > RNA polymerase II-dependent transcription > transcription co-activation > MEDIATOR complex > middle module > component MED4 (3):
LOC123112891 LOC123122403 LOC123104622

RNA biosynthesis > RNA polymerase II-dependent transcription > transcription co-activation > MEDIATOR complex > middle module > component MED7 (3):
- LOC123046981 (mediator of RNA polymerase II transcription subunit 7a)
- LOC123190653 (mediator of RNA polymerase II transcription subunit 7a)
- LOC123054812 (mediator of RNA polymerase II transcription subunit 7a)

RNA biosynthesis > RNA polymerase II-dependent transcription > transcription co-activation > MEDIATOR complex > middle module > component MED9 (3):
LOC123060081, LOC123068559, LOC123077092

RNA biosynthesis > RNA polymerase II-dependent transcription > transcription co-activation > MEDIATOR complex > middle module > component MED10 (7):
- LOC123062966 (mediator of RNA polymerase II transcription subunit 10b)
- LOC123071838 (mediator of RNA polymerase II transcription subunit 10b)
- LOC123071839 (mediator of RNA polymerase II transcription subunit 10b)
- LOC123080164 (mediator of RNA polymerase II transcription subunit 10b)
- LOC123112793 (mediator of RNA polymerase II transcription subunit 10b)
- LOC123104508 (mediator of RNA polymerase II transcription subunit 10b)
- LOC123122271 (mediator of RNA polymerase II transcription subunit 10b)

RNA biosynthesis > RNA polymerase II-dependent transcription > transcription co-activation > MEDIATOR complex > middle module > component MED21 (3):
- LOC123159810 (mediator of RNA polymerase II transcription subunit 21)
- LOC123168305 (mediator of RNA polymerase II transcription subunit 21)
- LOC123147442 (mediator of RNA polymerase II transcription subunit 21)

RNA biosynthesis > RNA polymerase II-dependent transcription > transcription co-activation > MEDIATOR complex > middle module > component MED31 (3):
- LOC123135909 (mediator of RNA polymerase II transcription subunit 31)
- LOC123181656 (mediator of RNA polymerase II transcription subunit 31)
- LOC123128236 (mediator of RNA polymerase II transcription subunit 31)

Identifier: 15.3.4.4.2
Parent bin: RNA biosynthesis > RNA polymerase II-dependent transcription > transcription co-activation > MEDIATOR complex
Child terms with annotated genes: RNA biosynthesis > RNA polymerase II-dependent transcription > transcription co-activation > MEDIATOR complex > middle module > component MED4 (3); RNA biosynthesis > RNA polymerase II-dependent transcription > transcription co-activation > MEDIATOR complex > middle module > component MED7 (3); RNA biosynthesis > RNA polymerase II-dependent transcription > transcription co-activation > MEDIATOR complex > middle module > component MED9 (3); RNA biosynthesis > RNA polymerase II-dependent transcription > transcription co-activation > MEDIATOR complex > middle module > component MED10 (7); RNA biosynthesis > RNA polymerase II-dependent transcription > transcription co-activation > MEDIATOR complex > middle module > component MED21 (3); RNA biosynthesis > RNA polymerase II-dependent transcription > transcription co-activation > MEDIATOR complex > middle module > component MED31 (3)
